(S)-3-hydroxy-3-methylglutaryl-CoA degradation in Simplicispira suum

Class: Metabolic intermediate metabolism. Proteins placed by automatic annotation (unreviewed entries).

Sub-pathway: acetoacetate from (S)-3-hydroxy-3-methylglutaryl-CoA
Step 1 of 1: hydroxymethylglutaryl-CoA lyase (EC 4.1.3.4). Genes: C6571_10405 (A0A2S0N0H7)
  (3S)-3-hydroxy-3-methylglutaryl-CoA = acetoacetate + acetyl-CoA [RHEA:24404]
